Organism: Helianthus annuus
Source: MapMan bin assignment (PLAZA 5.0)

Genes assigned to this bin (4):
HanXRQChr02g0043221, HanXRQChr04g0109551, HanXRQChr08g0234391, HanXRQChr17g0560591

MapMan bin: Protein modification > phosphorylation > protein kinase (NAK)
Identifier: 18.4.13
Parent bin: Protein modification > phosphorylation
